Creatine biosynthesis in Scytalopus superciliaris

Class: Amine and polyamine biosynthesis. Proteins placed by automatic annotation (unreviewed entries).

Sub-pathway: creatine from L-arginine and glycine
Step 1 of 2: glycine amidinotransferase (EC 2.1.4.1). Genes: Gatm (SCYSUP_R03286, A0A7L1YJF8)
  L-arginine + glycine = guanidinoacetate + L-ornithine [RHEA:13201]
